FoF1-type ATP synthase in Methanomicrobium antiquum DSM 21220

Genome GCF_029633915.1 (Euryarchaeota); 1 of 12 orthologous groups present.

- AtpE, FoF1-type ATP synthase, membrane subunit c/Archaeal/vacuolar-type H+-ATPase, subunit K (COG0636; EC 7.1.2.2): L1994_RS09810 (WP_278099261.1, 83 aa)
  ATP + H2O + 4 H(+)(in) = ADP + phosphate + 5 H(+)(out)
Not found in this genome: AtpA (COG0056), AtpD (COG0055), AtpG (COG0224), AtpH (COG0712), AtpC (COG0355), AtpB (COG0356), AtpF (COG0711), AtpI (COG3312), AtpZ (COG5336), Atp1 (COG5756), AtpR (COG5757)
